One subsystem of EMBL GEMs Flavobacterium rivuli WB 3 3 2 DSM 21788, a genome-scale metabolic model of Flavobacterium rivuli WB 3 3 2 DSM 21788: 37 reactions and 14 genes.
The model file names no subsystems; reactions are grouped by the subsystem or pathway that their identifiers have in BiGG, VMH, KEGG or MetaCyc, so a group may be only a fragment of its pathway.

- Acetaldehyde [extracellular space] <=> Acetaldehyde [cytosol]. Acetaldehyde reversible transport, spontaneous (no gene).
- L-Arginine [extracellular space] + H+ [extracellular space] => L-Arginine [cytosol] + H+ [cytosol]. L arganine reversible transport via proton symport, encoded by WP_020213762.1.
- L-Arginine [extracellular space] <=> L-Arginine [cytosol]. ARGtiDF, encoded by WP_020213762.1.
- L-Aspartate [extracellular space] + 2 H+ [extracellular space] => L-Aspartate [cytosol] + 2 H+ [cytosol]. Aspartate transport via proton symport (2 H), encoded by WP_020212151.1.
- CO2 [extracellular space] <=> CO2 [cytosol]. CO2 transporter via diffusion, spontaneous (no gene).
- Deoxyadenosine [extracellular space] + H+ [extracellular space] => Deoxyadenosine [cytosol] + H+ [cytosol]. Deoxyadenosine transport in via proton symport, encoded by WP_026299927.1.
- Deoxycytidine [extracellular space] + H+ [extracellular space] => Deoxycytidine [cytosol] + H+ [cytosol]. Deoxycytidine transport in via proton symport, encoded by WP_026299927.1.
- Deoxyguanosine [extracellular space] + H+ [extracellular space] => Deoxyguanosine [cytosol] + H+ [cytosol]. Deoxyguanosine transport in via proton symport, encoded by WP_026299927.1.
- Deoxyinosine [extracellular space] + H+ [extracellular space] => Deoxyinosine [cytosol] + H+ [cytosol]. Deoxyinosine transport in via proton symport, encoded by WP_026299927.1.
- H+ [extracellular space] + D-Lactate [extracellular space] <=> H+ [cytosol] + D-Lactate [cytosol]. D lactate transport via proton symport, no gene assigned.
- Deoxyuridine [extracellular space] + H+ [extracellular space] => Deoxyuridine [cytosol] + H+ [cytosol]. Deoxyuridine transport in via proton symport, encoded by WP_026299927.1.
- Ethanolamine [extracellular space] <=> Ethanolamine [cytosol]. Ethanolamine transport via diffusion  extracellular, no gene assigned.
- L-Fucose [extracellular space] + H+ [extracellular space] <=> L-Fucose [cytosol] + H+ [cytosol]. L-fucose transport via proton symport, encoded by WP_020215040.1.
- Fumarate [extracellular space] + 2 H+ [extracellular space] => Fumarate [cytosol] + 2 H+ [cytosol]. Fumarate transport via proton symport (2 H), encoded by WP_020212151.1.
- D-Glucose [extracellular space] + H+ [extracellular space] => D-Glucose [cytosol] + H+ [cytosol]. D-glucose transport in via proton symport, encoded by WP_020214488.1.
- D-Glyceraldehyde [extracellular space] <=> D-Glyceraldehyde [cytosol]. Glyceraldehyde facilitated diffusion, no gene assigned.
- Guanosine [extracellular space] + H+ [extracellular space] => Guanosine [cytosol] + H+ [cytosol]. Guanosine transport in via proton symport, encoded by WP_026299927.1.
- H2O [extracellular space] <=> H2O [cytosol]. H2O transport via diffusion, spontaneous (no gene).
- Hydrogen sulfide [extracellular space] <=> Hydrogen sulfide [cytosol]. H2St, spontaneous (no gene).
- H+ [extracellular space] + L-Idonate [extracellular space] <=> H+ [cytosol] + L-Idonate [cytosol]. L-idonate transport via proton symport, reversible (EC 3.6.3), encoded by WP_020214211.1.
- H+ [extracellular space] + Potassium [extracellular space] => H+ [cytosol] + Potassium [cytosol]. Potassium reversible transport  via proton symport, encoded by WP_020212947.1.
- H+ [extracellular space] + Lactose [extracellular space] <=> H+ [cytosol] + Lactose [cytosol]. Lactose transport via proton symport, no gene assigned.
- L-Lysine [extracellular space] <=> L-Lysine [cytosol]. LYStiDF, encoded by WP_020213762.1.
- 2 H+ [extracellular space] + L-Malate [extracellular space] => 2 H+ [cytosol] + L-Malate [cytosol]. Malate transport via proton symport (2 H), encoded by WP_020212151.1.
- Sodium [cytosol] + H+ [extracellular space] => H+ [cytosol] + Sodium [extracellular space]. Sodium proton antiporter  HNA is 11, encoded by WP_020211459.1 or WP_020214163.1 or WP_020214312.1.
- Ammonium [extracellular space] <=> Ammonium [cytosol]. Ammonia reversible transport, encoded by WP_020212912.1 (can also be spontaneous).
- Nitric oxide [extracellular space] <=> Nitric oxide [cytosol]. NO transport (diffusion), no gene assigned.
- O2 [extracellular space] <=> O2 [cytosol]. O2 transport  diffusion, spontaneous (no gene).
- H+ [extracellular space] + Phosphate [extracellular space] <=> H+ [cytosol] + Phosphate [cytosol]. Phosphate reversible transport via symport, encoded by WP_020212786.1.
- Pyridoxine [extracellular space] <=> Pyridoxine [cytosol]. Pyridoxine transport via diffusion, no gene assigned.
- Spermidine [cytosol] + H+ [extracellular space] => H+ [cytosol] + Spermidine [extracellular space]. Spermidine transport out via proton antiport, encoded by WP_020214815.1.
- 2 H+ [extracellular space] + Succinate [extracellular space] => 2 H+ [cytosol] + Succinate [cytosol]. Succinate transport via proton symport (2 H), encoded by WP_020212151.1.
- H+ [extracellular space] + Succinate [extracellular space] <=> H+ [cytosol] + Succinate [cytosol]. Succinate transport via proton symport, encoded by WP_020212151.1.
- H+ [extracellular space] + Uridine [extracellular space] => H+ [cytosol] + Uridine [cytosol]. Uridine transport in via proton symport, encoded by WP_026299927.1.
- H+ [extracellular space] + Xanthosine [extracellular space] <=> H+ [cytosol] + Xanthosine [cytosol]. Xanthosine transport in via proton symport, encoded by WP_026299927.1.
- Ornithine [extracellular space] <=> Ornithine [cytosol]. Ornithine transport via diffusion, encoded by WP_020213762.1.
- Ornithine [cytosol] + Putrescine [extracellular space] <=> Putrescine [cytosol] + Ornithine [extracellular space]. Putrescine/ornithine antiporter, encoded by WP_020212321.1.

Genes: WP_020213762.1, WP_020212151.1, WP_026299927.1, WP_020215040.1, WP_020214488.1, WP_020214211.1, WP_020212947.1, WP_020211459.1, WP_020214163.1, WP_020214312.1, WP_020212912.1, WP_020212786.1, WP_020212321.1, WP_020214815.1

Subsystem: Transport, extracellular